CTP biosynthesis via de novo pathway in Arthrobacter psychrolactophilus

Class: Pyrimidine metabolism. Proteins placed by automatic annotation (unreviewed entries).

Sub-pathway: UDP from UMP (UMPK route)
Step 1 of 1: UMP kinase (EC 2.7.4.22). Genes: pyrH (CVS30_10950, A0A2V5ISA0)
  UMP + ATP = UDP + ADP [RHEA:24400]

Sub-pathway: CTP from UDP
Step 2 of 2: CTP synthase (glutamine hydrolyzing) (EC 6.3.4.2). Genes: pyrG (CVS30_09345, A0A2V5IT26)
  UTP + L-glutamine + ATP + H2O = CTP + L-glutamate + ADP + phosphate + 2 H(+) [RHEA:26426]
  L-glutamine + H2O = L-glutamate + NH4(+) [RHEA:15889]
  UTP + NH4(+) + ATP = CTP + ADP + phosphate + 2 H(+) [RHEA:16597]
